Glutamate biosynthesis IV

Organism: Quercus suber
Source: Plant Reactome R-QSU-1119535; GO: L-glutamate biosynthetic process (GO:0097054)

Inferred computationally, by protein orthology, from the curated rice pathway; names of forms and residue numbers follow that pathway's proteins.

Parent pathway: Amino acid biosynthesis

Steps:

Reaction 1: glutamate synthesis (NADH dependent) plastidic
Inputs: NADH + H+ + L-Gln + 2OG
Outputs: NAD+ + 2 L-Glu
Takes place in: plastid stroma
Catalysed by: gene-CFP56_25537, glutamate synthase (NADH) activity (EC 1.4.1.14)
Where:
  L-Gln = L-glutamine zwitterion
  2OG = 2-oxoglutarate(2-)
  L-Glu = L-glutamate(1-)
Follows, from another pathway: Formation of L-Gln from L-Glu in cytosol (in Glutamine biosynthesis I)

Members (1): gene-CFP56_25537